Organism: Lolium perenne
Source: MapMan bin assignment (PLAZA 5.0)

Genes assigned to this bin (28):
V3.Lp_chr1_0G14066, V3.Lp_chr1_0G14832, V3.Lp_chr1_0G19406, V3.Lp_chr2_0G19166, V3.Lp_chr2_0G19170, V3.Lp_chr2_0G19912, V3.Lp_chr2_0G19914, V3.Lp_chr2_0G7884, V3.Lp_chr2_0G9618, V3.Lp_chr3_0G13334, V3.Lp_chr3_0G18178, V3.Lp_chr3_0G18550, V3.Lp_chr4_0G12948, V3.Lp_chr4_0G27376, V3.Lp_chr4_0G3016, V3.Lp_chr4_0G4110, V3.Lp_chr4_0G4130, V3.Lp_chr4_0G7988, V3.Lp_chr5_0G16468, V3.Lp_chr5_0G5684, V3.Lp_chr5_0G6060, V3.Lp_chr5_0G6584, V3.Lp_chr5_0G8254, V3.Lp_chr6_0G13658, V3.Lp_chr6_0G20752,
V3.Lp_chr6_0G9506, V3.Lp_chr7_0.1G2828, V3.Lp_chr7_0.1G4236

MapMan bin: Multi-process regulation > calcium-dependent signalling > calcium sensor and kinase (CPK)
Identifier: 27.7.4
Parent bin: Multi-process regulation > calcium-dependent signalling
